Organism: Kouleothrix aurantiaca. Proteins placed by automatic annotation (unreviewed entries).

Member: glucose-1-phosphate adenylyltransferase (EC 2.7.7.27). Genes: glgC (SE17_26130, A0A0P9H948)
  alpha-D-glucose 1-phosphate + ATP + H(+) = ADP-alpha-D-glucose + diphosphate [RHEA:12120]

Pathway: glycogen biosynthesis (glycan biosynthesis) in Kouleothrix aurantiaca.
